EMBL GEMs Dickeya solani IPO 2222: Glycerophospholipid metabolism (part 1 of 2)
Organism: Dickeya solani IPO 2222
224 reactions and 28 genes.
The model file names no subsystems; reactions are grouped by the subsystem or pathway that their identifiers have in BiGG, VMH, KEGG or MetaCyc, so a group may be only a fragment of its pathway.

1. Acyl-(acyl carrier protein):phosphate acyltransferase (C12:0) (ACPPAT120)
   Dodecanoyl-ACP (n-C12:0ACP) + H+ + Phosphate => Acyl carrier protein + Dodecanoly-phosphate (n-C12:0)  (cytosol)
   Genes: acpP [WP_012765204_1] and plsX [WP_023637879_1]

2. Acyl-phosphate:glycerol-3-phosphate acyltransferase (C12:0) (APG3PAT120)
   Dodecanoly-phosphate (n-C12:0) + Glycerol 3-phosphate => 1-dodecanoyl-sn-glycerol 3-phosphate + H+ + Phosphate  (cytosol)
   Genes: WP_099048965.1

3. 1-tetradecanoyl-sn-glycerol 3-phosphate O-acyltransferase (n-C12:0) (AGPAT120), EC 2.3.1.51
   1-dodecanoyl-sn-glycerol 3-phosphate + Dodecanoyl-ACP (n-C12:0ACP) => Acyl carrier protein + 1,2-didodecanoyl-sn-glycerol 3-phosphate  (cytosol)
   Genes: A4U42_RS10895 [WP_022631870_1] or A4U42_RS08875 [WP_022635484_1]

4. CDP-diacylglycerol synthetase (n-C12:0) (DASYN120), EC 2.7.7.41
   CTP + H+ + 1,2-didodecanoyl-sn-glycerol 3-phosphate => CDP-1,2-didodecanoylglycerol + Diphosphate  (cytosol)
   Genes: cdsA [WP_022632455_1]

5. CDP-Diacylglycerol pyrophostatase (n-C12:0) (CDAPPA120), EC 3.6.1.26
   CDP-1,2-didodecanoylglycerol + H2O => CMP + 2 H+ + 1,2-didodecanoyl-sn-glycerol 3-phosphate  (cytosol)
   Genes: A4U42_RS17045 [WP_022633045_1]

6. Phosphatidate phosphatase (n-C12:0) (PAPA120)
   H2O + 1,2-didodecanoyl-sn-glycerol 3-phosphate => 1,2-Diacyl-sn-glycerol (didodecanoyl, n-C12:0) + Phosphate  (cytosol)
   Genes: pgpB [WP_022633921_1]

7. Diacylglycerol kinase (n-C12:0) (DAGK120)
   1,2-Diacyl-sn-glycerol (didodecanoyl, n-C12:0) + ATP => ADP + H+ + 1,2-didodecanoyl-sn-glycerol 3-phosphate  (cytosol)
   Genes: A4U42_RS11945 [WP_022632066_1]

8. Phosphatidylglycerol synthase (n-C12:0) (PGSA120), EC 2.7.8.5
   CDP-1,2-didodecanoylglycerol + Glycerol 3-phosphate => CMP + H+ + Phosphatidylglycerophosphate (didodecanoyl, n-C12:0)  (cytosol)
   Genes: pgsA [WP_022634129_1]

9. Phosphatidylglycerol phosphate phosphatase (n-C14:0) (PGPP120), EC 3.1.3.27
   H2O + Phosphatidylglycerophosphate (didodecanoyl, n-C12:0) => Phosphatidylglycerol (didodecanoyl, n-C12:0) + Phosphate  (cytosol)
   Genes: WP_022632539.1 or pgpB [WP_022633921_1]

10. Phosphatidylserine syntase (n-C12:0) (PSSA120), EC 2.7.8.8
   CDP-1,2-didodecanoylglycerol + L-Serine => CMP + H+ + Phosphatidylserine (didodecanoyl, n-C12:0)  (cytosol)
   Genes: pssA [WP_022634649_1]

11. Phosphatidylserine decarboxylase (n-C12:0) (PSD120), EC 4.1.1.65
   H+ + Phosphatidylserine (didodecanoyl, n-C12:0) => CO2 + Phosphatidylethanolamine (didodecanoyl, n-C12:0)  (cytosol)
   Genes: A4U42_RS03940 [WP_022634571_1] or asd [WP_022635064_1]

12. Acylphosphatase (C12:0) (APH120)
   Dodecanoly-phosphate (n-C12:0) + H2O => Dodecanoate (n-C12:0) + 2 H+ + Phosphate  (cytosol)
   Genes: yccX [WP_022634367_1]

13. 2-acyl-glycerophospho-ethanolamine acyltransferase (n-C12:0) (2AGPEAT120)
   2-Acyl-sn-glycero-3-phosphoethanolamine (n-C12:0) + ATP + Dodecanoate (n-C12:0) => AMP + Phosphatidylethanolamine (didodecanoyl, n-C12:0) + Diphosphate  (cytosol)
   Genes: aas [WP_022634751_1]

14. 2-acyl-glycerophospho-glycerol acyltransferase (n-C12:0) (2AGPGAT120)
   2-Acyl-sn-glycero-3-phosphoglycerol (n-C12:0) + ATP + Dodecanoate (n-C12:0) => AMP + Phosphatidylglycerol (didodecanoyl, n-C12:0) + Diphosphate  (cytosol)
   Genes: aas [WP_022634751_1]

15. Acyl-(acyl carrier protein):phosphate acyltransferase (C14:0) (ACPPAT140)
   H+ + Myristoyl-ACP (n-C14:0ACP) + Phosphate => Acyl carrier protein + Tetradecanoyl-phosphate (n-C14:0)  (cytosol)
   Genes: acpP [WP_012765204_1] and plsX [WP_023637879_1]

16. Acyl-phosphate:glycerol-3-phosphate acyltransferase (C14:0) (APG3PAT140)
   Glycerol 3-phosphate + Tetradecanoyl-phosphate (n-C14:0) => 1-tetradecanoyl-sn-glycerol 3-phosphate + H+ + Phosphate  (cytosol)
   Genes: WP_099048965.1

17. 1-tetradecanoyl-sn-glycerol 3-phosphate O-acyltransferase (n-C14:0) (AGPAT140), EC 2.3.1.51
   1-tetradecanoyl-sn-glycerol 3-phosphate + Myristoyl-ACP (n-C14:0ACP) => Acyl carrier protein + 1,2-ditetradecanoyl-sn-glycerol 3-phosphate  (cytosol)
   Genes: A4U42_RS10895 [WP_022631870_1] or A4U42_RS08875 [WP_022635484_1]

18. CDP-diacylglycerol synthetase (n-C14:0) (DASYN140), EC 2.7.7.41
   CTP + H+ + 1,2-ditetradecanoyl-sn-glycerol 3-phosphate => CDP-1,2-ditetradecanoylglycerol + Diphosphate  (cytosol)
   Genes: cdsA [WP_022632455_1]

19. CDP-Diacylglycerol pyrophostatase (n-C14:0) (CDAPPA140), EC 3.6.1.26
   CDP-1,2-ditetradecanoylglycerol + H2O => CMP + 2 H+ + 1,2-ditetradecanoyl-sn-glycerol 3-phosphate  (cytosol)
   Genes: A4U42_RS17045 [WP_022633045_1]

20. Phosphatidate phosphatase (n-C14:0) (PAPA140)
   H2O + 1,2-ditetradecanoyl-sn-glycerol 3-phosphate => 1,2-Diacyl-sn-glycerol (ditetradecanoyl, n-C14:0) + Phosphate  (cytosol)
   Genes: pgpB [WP_022633921_1]

21. Diacylglycerol kinase (n-C14:0) (DAGK140)
   1,2-Diacyl-sn-glycerol (ditetradecanoyl, n-C14:0) + ATP => ADP + H+ + 1,2-ditetradecanoyl-sn-glycerol 3-phosphate  (cytosol)
   Genes: A4U42_RS11945 [WP_022632066_1]

22. Phosphatidylglycerol synthase (n-C14:0) (PGSA140)
   CDP-1,2-ditetradecanoylglycerol + Glycerol 3-phosphate => CMP + H+ + Phosphatidylglycerophosphate (ditetradecanoyl, n-C14:0)  (cytosol)
   Genes: pgsA [WP_022634129_1]

23. Phosphatidylglycerol phosphate phosphatase (n-C14:0) (PGPP140)
   H2O + Phosphatidylglycerophosphate (ditetradecanoyl, n-C14:0) => Phosphatidylglycerol (ditetradecanoyl, n-C14:0) + Phosphate  (cytosol)
   Genes: WP_022632539.1 or pgpB [WP_022633921_1]

24. Phosphatidylserine syntase (n-C14:0) (PSSA140)
   CDP-1,2-ditetradecanoylglycerol + L-Serine => CMP + H+ + Phosphatidylserine (ditetradecanoyl, n-C14:0)  (cytosol)
   Genes: pssA [WP_022634649_1]

25. Phosphatidylserine decarboxylase (n-C14:0) (PSD140)
   H+ + Phosphatidylserine (ditetradecanoyl, n-C14:0) => CO2 + Phosphatidylethanolamine (ditetradecanoyl, n-C14:0)  (cytosol)
   Genes: A4U42_RS03940 [WP_022634571_1] or asd [WP_022635064_1]

26. Acylphosphatase (C14:0) (APH140)
   H2O + Tetradecanoyl-phosphate (n-C14:0) => 2 H+ + Phosphate + Tetradecanoate (n-C14:0)  (cytosol)
   Genes: yccX [WP_022634367_1]

27. 2-acyl-glycerophospho-ethanolamine acyltransferase (n-C14:0) (2AGPEAT140)
   2-Acyl-sn-glycero-3-phosphoethanolamine (n-C14:0) + ATP + Tetradecanoate (n-C14:0) => AMP + Phosphatidylethanolamine (ditetradecanoyl, n-C14:0) + Diphosphate  (cytosol)
   Genes: aas [WP_022634751_1]

28. 2-acyl-glycerophospho-glycerol acyltransferase (n-C14:0) (2AGPGAT140)
   2-Acyl-sn-glycero-3-phosphoglycerol (n-C14:0) + ATP + Tetradecanoate (n-C14:0) => AMP + Phosphatidylglycerol (ditetradecanoyl, n-C14:0) + Diphosphate  (cytosol)
   Genes: aas [WP_022634751_1]

29. Acyl-(acyl carrier protein):phosphate acyltransferase (C14:1) (ACPPAT141)
   H+ + Phosphate + Cis-tetradec-7-enoyl-[acyl-carrier protein] (n-C14:1) => Acyl carrier protein + Tetradecanoyl-phosphate (n-C14:1)  (cytosol)
   Genes: acpP [WP_012765204_1] and plsX [WP_023637879_1]

30. Acyl-phosphate:glycerol-3-phosphate acyltransferase (C14:1) (APG3PAT141)
   Glycerol 3-phosphate + Tetradecanoyl-phosphate (n-C14:1) => 1-tetradec-7-enoyl-sn-glycerol 3-phosphate + H+ + Phosphate  (cytosol)
   Genes: WP_099048965.1

31. 1-tetradec-7-enoyl-sn-glycerol 3-phosphate O-acyltransferase (n-C14:1) (AGPAT141), EC 2.3.1.51
   1-tetradec-7-enoyl-sn-glycerol 3-phosphate + Cis-tetradec-7-enoyl-[acyl-carrier protein] (n-C14:1) => Acyl carrier protein + 1,2-ditetradec-7-enoyl-sn-glycerol 3-phosphate  (cytosol)
   Genes: A4U42_RS10895 [WP_022631870_1] or A4U42_RS08875 [WP_022635484_1]

32. CDP-diacylglycerol synthetase (n-C14:1) (DASYN141), EC 2.7.7.41
   CTP + H+ + 1,2-ditetradec-7-enoyl-sn-glycerol 3-phosphate => CDP-1,2-ditetradec-7-enoylglycerol + Diphosphate  (cytosol)
   Genes: cdsA [WP_022632455_1]

33. CDP-Diacylglycerol pyrophostatase (n-C14:1) (CDAPPA141), EC 3.6.1.26
   CDP-1,2-ditetradec-7-enoylglycerol + H2O => CMP + 2 H+ + 1,2-ditetradec-7-enoyl-sn-glycerol 3-phosphate  (cytosol)
   Genes: A4U42_RS17045 [WP_022633045_1]

34. Phosphatidate phosphatase (n-C14:1) (PAPA141)
   H2O + 1,2-ditetradec-7-enoyl-sn-glycerol 3-phosphate => 1,2-Diacyl-sn-glycerol (ditetradec-7-enoyl, n-C14:1) + Phosphate  (cytosol)
   Genes: pgpB [WP_022633921_1]

35. Diacylglycerol kinase (n-C14:1) (DAGK141)
   1,2-Diacyl-sn-glycerol (ditetradec-7-enoyl, n-C14:1) + ATP => ADP + H+ + 1,2-ditetradec-7-enoyl-sn-glycerol 3-phosphate  (cytosol)
   Genes: A4U42_RS11945 [WP_022632066_1]

36. Phosphatidylglycerol synthase (n-C14:1) (PGSA141)
   CDP-1,2-ditetradec-7-enoylglycerol + Glycerol 3-phosphate => CMP + H+ + Phosphatidylglycerophosphate (ditetradec-7-enoyl, n-C14:1)  (cytosol)
   Genes: pgsA [WP_022634129_1]

37. Phosphatidylglycerol phosphate phosphatase (n-C14:1) (PGPP141)
   H2O + Phosphatidylglycerophosphate (ditetradec-7-enoyl, n-C14:1) => Phosphatidylglycerol (ditetradec-7-enoyl, n-C14:1) + Phosphate  (cytosol)
   Genes: WP_022632539.1 or pgpB [WP_022633921_1]

38. Phosphatidylserine syntase (n-C14:1) (PSSA141)
   CDP-1,2-ditetradec-7-enoylglycerol + L-Serine => CMP + H+ + Phosphatidylserine (ditetradec-7-enoyl, n-C14:1)  (cytosol)
   Genes: pssA [WP_022634649_1]

39. Phosphatidylserine decarboxylase (n-C14:1) (PSD141)
   H+ + Phosphatidylserine (ditetradec-7-enoyl, n-C14:1) => CO2 + Phosphatidylethanolamine (ditetradec-7-enoyl, n-C14:1)  (cytosol)
   Genes: asd [WP_022635064_1]

40. Acylphosphatase (C14:1) (APH141)
   H2O + Tetradecanoyl-phosphate (n-C14:1) => 2 H+ + Phosphate + Tetradecenoate (n-C14:1)  (cytosol)
   Genes: yccX [WP_022634367_1]

41. 2-acyl-glycerophospho-ethanolamine acyltransferase (n-C14:1) (2AGPEAT141)
   2-Acyl-sn-glycero-3-phosphoethanolamine (n-C14:1) + ATP + Tetradecenoate (n-C14:1) => AMP + Phosphatidylethanolamine (ditetradec-7-enoyl, n-C14:1) + Diphosphate  (cytosol)
   Genes: aas [WP_022634751_1]

42. 2-acyl-glycerophospho-glycerol acyltransferase (n-C14:1) (2AGPGAT141)
   2-Acyl-sn-glycero-3-phosphoglycerol (n-C14:1) + ATP + Tetradecenoate (n-C14:1) => AMP + Phosphatidylglycerol (ditetradec-7-enoyl, n-C14:1) + Diphosphate  (cytosol)
   Genes: aas [WP_022634751_1]

43. Acyl-(acyl carrier protein):phosphate acyltransferase (C16:0) (ACPPAT160)
   H+ + Palmitoyl-ACP (n-C16:0ACP) + Phosphate => Acyl carrier protein + Hexadecanoyl-phosphate (n-C16:0)  (cytosol)
   Genes: acpP [WP_012765204_1] and plsX [WP_023637879_1]

44. Acyl-phosphate:glycerol-3-phosphate acyltransferase (C16:0) (APG3PAT160)
   Glycerol 3-phosphate + Hexadecanoyl-phosphate (n-C16:0) => 1-hexadecanoyl-sn-glycerol 3-phosphate + H+ + Phosphate  (cytosol)
   Genes: WP_099048965.1

45. 1-hexadecanoyl-sn-glycerol 3-phosphate O-acyltransferase (n-C16:0) (AGPAT160), EC 2.3.1.51
   1-hexadecanoyl-sn-glycerol 3-phosphate + Palmitoyl-ACP (n-C16:0ACP) => Acyl carrier protein + 1,2-dihexadecanoyl-sn-glycerol 3-phosphate  (cytosol)
   Genes: A4U42_RS10895 [WP_022631870_1] or A4U42_RS14260 [WP_022632510_1] or A4U42_RS08875 [WP_022635484_1]

46. CDP-diacylglycerol synthetase (n-C16:0) (DASYN160), EC 2.7.7.41
   CTP + H+ + 1,2-dihexadecanoyl-sn-glycerol 3-phosphate => CDP-1,2-dihexadecanoylglycerol + Diphosphate  (cytosol)
   Genes: cdsA [WP_022632455_1]

47. CDP-Diacylglycerol pyrophostatase (n-C16:0) (CDAPPA160), EC 3.6.1.26
   CDP-1,2-dihexadecanoylglycerol + H2O => CMP + 2 H+ + 1,2-dihexadecanoyl-sn-glycerol 3-phosphate  (cytosol)
   Genes: A4U42_RS17045 [WP_022633045_1]

48. Phosphatidate phosphatase (n-C16:0) (PAPA160), EC 3.1.3.4
   H2O + 1,2-dihexadecanoyl-sn-glycerol 3-phosphate => 1,2-Diacyl-sn-glycerol (dihexadecanoyl, n-C16:0) + Phosphate  (cytosol)
   Genes: pgpB [WP_022633921_1]

49. Diacylglycerol kinase (n-C16:0) (DAGK160), EC 2.7.1.107
   1,2-Diacyl-sn-glycerol (dihexadecanoyl, n-C16:0) + ATP => ADP + H+ + 1,2-dihexadecanoyl-sn-glycerol 3-phosphate  (cytosol)
   Genes: A4U42_RS11945 [WP_022632066_1]

50. Phosphatidylglycerol synthase (n-C16:0) (PGSA160), EC 2.7.8.5
   CDP-1,2-dihexadecanoylglycerol + Glycerol 3-phosphate => CMP + H+ + Phosphatidylglycerophosphate (dihexadecanoyl, n-C16:0)  (cytosol)
   Genes: pgsA [WP_022634129_1]

51. Phosphatidylglycerol phosphate phosphatase (n-C16:0) (PGPP160), EC 3.1.3.27
   H2O + Phosphatidylglycerophosphate (dihexadecanoyl, n-C16:0) => Phosphatidylglycerol (dihexadecanoyl, n-C16:0) + Phosphate  (cytosol)
   Genes: WP_022632539.1 or pgpB [WP_022633921_1]

52. Phosphatidylserine syntase (n-C16:0) (PSSA160), EC 2.7.8.8
   CDP-1,2-dihexadecanoylglycerol + L-Serine => CMP + H+ + Phosphatidylserine (dihexadecanoyl, n-C16:0)  (cytosol)
   Genes: pssA [WP_022634649_1]

53. Phosphatidylserine decarboxylase (n-C16:0) (PSD160), EC 4.1.1.65
   H+ + Phosphatidylserine (dihexadecanoyl, n-C16:0) => CO2 + Phosphatidylethanolamine (dihexadecanoyl, n-C16:0)  (cytosol)
   Genes: A4U42_RS03940 [WP_022634571_1] or asd [WP_022635064_1]

54. Acylphosphatase (C16:0) (APH160)
   H2O + Hexadecanoyl-phosphate (n-C16:0) => 2 H+ + Hexadecanoate (n-C16:0) + Phosphate  (cytosol)
   Genes: yccX [WP_022634367_1]

55. 2-acyl-glycerophospho-ethanolamine acyltransferase (n-C16:0) (2AGPEAT160), EC 2.3.1.40
   2-Acyl-sn-glycero-3-phosphoethanolamine (n-C16:0) + ATP + Hexadecanoate (n-C16:0) => AMP + Phosphatidylethanolamine (dihexadecanoyl, n-C16:0) + Diphosphate  (cytosol)
   Genes: aas [WP_022634751_1]

56. 2-acyl-glycerophospho-glycerol acyltransferase (n-C16:0) (2AGPGAT160)
   2-Acyl-sn-glycero-3-phosphoglycerol (n-C16:0) + ATP + Hexadecanoate (n-C16:0) => AMP + Phosphatidylglycerol (dihexadecanoyl, n-C16:0) + Diphosphate  (cytosol)
   Genes: aas [WP_022634751_1]

57. Acyl-(acyl carrier protein):phosphate acyltransferase (C16:1) (ACPPAT161)
   H+ + Cis-hexadec-9-enoyl-[acyl-carrier protein] (n-C16:1) + Phosphate => Acyl carrier protein + Hexadecanoyl-phosphate (n-C16:1)  (cytosol)
   Genes: acpP [WP_012765204_1] and plsX [WP_023637879_1]

58. Acyl-phosphate:glycerol-3-phosphate acyltransferase (C16:1) (APG3PAT161)
   Glycerol 3-phosphate + Hexadecanoyl-phosphate (n-C16:1) => 1-hexadec-9-enoyl-sn-glycerol 3-phosphate + H+ + Phosphate  (cytosol)
   Genes: WP_099048965.1

59. 1-hexadec-7-enoyl-sn-glycerol 3-phosphate O-acyltransferase (n-C16:1) (AGPAT161), EC 2.3.1.51
   1-hexadec-9-enoyl-sn-glycerol 3-phosphate + Cis-hexadec-9-enoyl-[acyl-carrier protein] (n-C16:1) => Acyl carrier protein + 1,2-dihexadec-9-enoyl-sn-glycerol 3-phosphate  (cytosol)
   Genes: A4U42_RS10895 [WP_022631870_1] or A4U42_RS08875 [WP_022635484_1]

60. CDP-diacylglycerol synthetase (n-C16:1) (DASYN161), EC 2.7.7.41
   CTP + H+ + 1,2-dihexadec-9-enoyl-sn-glycerol 3-phosphate => CDP-1,2-dihexadec-9-enoylglycerol + Diphosphate  (cytosol)
   Genes: cdsA [WP_022632455_1]

61. CDP-Diacylglycerol pyrophostatase (n-C16:1) (CDAPPA161), EC 3.6.1.26
   CDP-1,2-dihexadec-9-enoylglycerol + H2O => CMP + 2 H+ + 1,2-dihexadec-9-enoyl-sn-glycerol 3-phosphate  (cytosol)
   Genes: A4U42_RS17045 [WP_022633045_1]

62. Phosphatidate phosphatase (n-C16:1) (PAPA161)
   H2O + 1,2-dihexadec-9-enoyl-sn-glycerol 3-phosphate => 1,2-Diacyl-sn-glycerol (dihexadec-9-enoyl, n-C16:1) + Phosphate  (cytosol)
   Genes: pgpB [WP_022633921_1]

63. Diacylglycerol kinase (n-C16:1) (DAGK161)
   1,2-Diacyl-sn-glycerol (dihexadec-9-enoyl, n-C16:1) + ATP => ADP + H+ + 1,2-dihexadec-9-enoyl-sn-glycerol 3-phosphate  (cytosol)
   Genes: A4U42_RS11945 [WP_022632066_1]

64. Phosphatidylglycerol synthase (n-C16:1) (PGSA161), EC 2.7.8.5
   CDP-1,2-dihexadec-9-enoylglycerol + Glycerol 3-phosphate => CMP + H+ + Phosphatidylglycerophosphate (dihexadec-9-enoyl, n-C16:1)  (cytosol)
   Genes: pgsA [WP_022634129_1]

65. Phosphatidylglycerol phosphate phosphatase (n-C16:1) (PGPP161), EC 3.1.3.27
   H2O + Phosphatidylglycerophosphate (dihexadec-9-enoyl, n-C16:1) => Phosphatidylglycerol (dihexadec-9-enoyl, n-C16:1) + Phosphate  (cytosol)
   Genes: WP_022632539.1 or pgpB [WP_022633921_1]

66. Phosphatidylserine syntase (n-C16:1) (PSSA161), EC 2.7.8.8
   CDP-1,2-dihexadec-9-enoylglycerol + L-Serine => CMP + H+ + Phosphatidylserine (dihexadec-9-enoyl, n-C16:1)  (cytosol)
   Genes: pssA [WP_022634649_1]

67. Phosphatidylserine decarboxylase (n-C16:1) (PSD161), EC 4.1.1.65
   H+ + Phosphatidylserine (dihexadec-9-enoyl, n-C16:1) => CO2 + Phosphatidylethanolamine (dihexadec-9enoyl, n-C16:1)  (cytosol)
   Genes: A4U42_RS03940 [WP_022634571_1] or asd [WP_022635064_1]

68. Acylphosphatase (C16:1) (APH161)
   H2O + Hexadecanoyl-phosphate (n-C16:1) => 2 H+ + Hexadecenoate (n-C16:1) + Phosphate  (cytosol)
   Genes: yccX [WP_022634367_1]

69. 2-acyl-glycerophospho-ethanolamine acyltransferase (n-C16:1) (2AGPEAT161)
   2-Acyl-sn-glycero-3-phosphoethanolamine (n-C16:1) + ATP + Hexadecenoate (n-C16:1) => AMP + Phosphatidylethanolamine (dihexadec-9enoyl, n-C16:1) + Diphosphate  (cytosol)
   Genes: aas [WP_022634751_1]

70. 2-acyl-glycerophospho-glycerol acyltransferase (n-C16:1) (2AGPGAT161)
   2-Acyl-sn-glycero-3-phosphoglycerol (n-C16:1) + ATP + Hexadecenoate (n-C16:1) => AMP + Phosphatidylglycerol (dihexadec-9-enoyl, n-C16:1) + Diphosphate  (cytosol)
   Genes: aas [WP_022634751_1]

71. Acyl-(acyl carrier protein):phosphate acyltransferase (C18:0) (ACPPAT180)
   H+ + Octadecanoyl-ACP (n-C18:0ACP) + Phosphate => Acyl carrier protein + Octadecanoyl-phosphate (n-C18:0)  (cytosol)
   Genes: acpP [WP_012765204_1] and plsX [WP_023637879_1]

72. Acyl-phosphate:glycerol-3-phosphate acyltransferase (C18:0) (APG3PAT180)
   Glycerol 3-phosphate + Octadecanoyl-phosphate (n-C18:0) => 1-octadecanoyl-sn-glycerol 3-phosphate + H+ + Phosphate  (cytosol)
   Genes: WP_099048965.1

73. 1-octadecanoyl-sn-glycerol 3-phosphate O-acyltransferase (n-C18:0) (AGPAT180), EC 2.3.1.51
   1-octadecanoyl-sn-glycerol 3-phosphate + Octadecanoyl-ACP (n-C18:0ACP) => Acyl carrier protein + 1,2-dioctadecanoyl-sn-glycerol 3-phosphate  (cytosol)
   Genes: A4U42_RS10895 [WP_022631870_1] or A4U42_RS08875 [WP_022635484_1]

74. CDP-diacylglycerol synthetase (n-C18:0) (DASYN180), EC 2.7.7.41
   CTP + H+ + 1,2-dioctadecanoyl-sn-glycerol 3-phosphate => CDP-1,2-dioctadecanoylglycerol + Diphosphate  (cytosol)
   Genes: cdsA [WP_022632455_1]

75. CDP-Diacylglycerol pyrophostatase (n-C18:0) (CDAPPA180), EC 3.6.1.26
   CDP-1,2-dioctadecanoylglycerol + H2O => CMP + 2 H+ + 1,2-dioctadecanoyl-sn-glycerol 3-phosphate  (cytosol)
   Genes: A4U42_RS17045 [WP_022633045_1]

76. Phosphatidate phosphatase (n-C18:0) (PAPA180)
   H2O + 1,2-dioctadecanoyl-sn-glycerol 3-phosphate => 1,2-Diacyl-sn-glycerol (dioctadecanoyl, n-C18:0) + Phosphate  (cytosol)
   Genes: pgpB [WP_022633921_1]

77. Diacylglycerol kinase (n-C18:0) (DAGK180)
   1,2-Diacyl-sn-glycerol (dioctadecanoyl, n-C18:0) + ATP => ADP + H+ + 1,2-dioctadecanoyl-sn-glycerol 3-phosphate  (cytosol)
   Genes: A4U42_RS11945 [WP_022632066_1]

78. Phosphatidylglycerol synthase (n-C18:0) (PGSA180), EC 2.7.8.5
   CDP-1,2-dioctadecanoylglycerol + Glycerol 3-phosphate => CMP + H+ + Phosphatidylglycerophosphate (dioctadecanoyl, n-C18:0)  (cytosol)
   Genes: pgsA [WP_022634129_1]

79. Phosphatidylglycerol phosphate phosphatase (n-C18:0) (PGPP180), EC 3.1.3.27
   H2O + Phosphatidylglycerophosphate (dioctadecanoyl, n-C18:0) => Phosphatidylglycerol (dioctadecanoyl, n-C18:0) + Phosphate  (cytosol)
   Genes: WP_022632539.1 or pgpB [WP_022633921_1]

80. Phosphatidylserine syntase (n-C18:0) (PSSA180), EC 2.7.8.8
   CDP-1,2-dioctadecanoylglycerol + L-Serine => CMP + H+ + Phosphatidylserine (dioctadecanoyl, n-C18:0)  (cytosol)
   Genes: pssA [WP_022634649_1]

81. Phosphatidylserine decarboxylase (n-C18:0) (PSD180), EC 4.1.1.65
   H+ + Phosphatidylserine (dioctadecanoyl, n-C18:0) => CO2 + Phosphatidylethanolamine (dioctadecanoyl, n-C18:0)  (cytosol)
   Genes: A4U42_RS03940 [WP_022634571_1] or asd [WP_022635064_1]

82. Acylphosphatase (C18:0) (APH180)
   H2O + Octadecanoyl-phosphate (n-C18:0) => 2 H+ + Octadecanoate (n-C18:0) + Phosphate  (cytosol)
   Genes: yccX [WP_022634367_1]

83. 2-acyl-glycerophospho-ethanolamine acyltransferase (n-C18:0) (2AGPEAT180), EC 2.3.1.40
   2-Acyl-sn-glycero-3-phosphoethanolamine (n-C18:0) + ATP + Octadecanoate (n-C18:0) => AMP + Phosphatidylethanolamine (dioctadecanoyl, n-C18:0) + Diphosphate  (cytosol)
   Genes: aas [WP_022634751_1]

84. 2-acyl-glycerophospho-glycerol acyltransferase (n-C18:0) (2AGPGAT180)
   2-Acyl-sn-glycero-3-phosphoglycerol (n-C18:0) + ATP + Octadecanoate (n-C18:0) => AMP + Phosphatidylglycerol (dioctadecanoyl, n-C18:0) + Diphosphate  (cytosol)
   Genes: aas [WP_022634751_1]

85. Acyl-(acyl carrier protein):phosphate acyltransferase (C18:1) (ACPPAT181)
   H+ + Cis-octadec-11-enoyl-[acyl-carrier protein] (n-C18:1) + Phosphate => Acyl carrier protein + Octadecanoyl-phosphate (n-C18:1)  (cytosol)
   Genes: acpP [WP_012765204_1] and plsX [WP_023637879_1]

86. Acyl-phosphate:glycerol-3-phosphate acyltransferase (C18:1) (APG3PAT181)
   Glycerol 3-phosphate + Octadecanoyl-phosphate (n-C18:1) => 1-octadec-11-enoyl-sn-glycerol 3-phosphate + H+ + Phosphate  (cytosol)
   Genes: WP_099048965.1

87. 1-octadec-7-enoyl-sn-glycerol 3-phosphate O-acyltransferase (n-C18:1) (AGPAT181), EC 2.3.1.51
   1-octadec-11-enoyl-sn-glycerol 3-phosphate + Cis-octadec-11-enoyl-[acyl-carrier protein] (n-C18:1) => Acyl carrier protein + 1,2-dioctadec-11-enoyl-sn-glycerol 3-phosphate  (cytosol)
   Genes: A4U42_RS10895 [WP_022631870_1] or A4U42_RS08875 [WP_022635484_1]

88. CDP-diacylglycerol synthetase (n-C18:1) (DASYN181), EC 2.7.7.41
   CTP + H+ + 1,2-dioctadec-11-enoyl-sn-glycerol 3-phosphate => CDP-1,2-dioctadec-11-enoylglycerol + Diphosphate  (cytosol)
   Genes: cdsA [WP_022632455_1]

89. CDP-Diacylglycerol pyrophostatase (n-C18:1) (CDAPPA181), EC 3.6.1.26
   CDP-1,2-dioctadec-11-enoylglycerol + H2O => CMP + 2 H+ + 1,2-dioctadec-11-enoyl-sn-glycerol 3-phosphate  (cytosol)
   Genes: A4U42_RS17045 [WP_022633045_1]

90. Phosphatidate phosphatase (n-C18:1) (PAPA181)
   H2O + 1,2-dioctadec-11-enoyl-sn-glycerol 3-phosphate => 1,2-Diacyl-sn-glycerol (dioctadec-11-enoyl, n-C18:1) + Phosphate  (cytosol)
   Genes: pgpB [WP_022633921_1]

91. Diacylglycerol kinase (n-C18:1) (DAGK181)
   1,2-Diacyl-sn-glycerol (dioctadec-11-enoyl, n-C18:1) + ATP => ADP + H+ + 1,2-dioctadec-11-enoyl-sn-glycerol 3-phosphate  (cytosol)
   Genes: A4U42_RS11945 [WP_022632066_1]

92. Phosphatidylglycerol synthase (n-C18:1) (PGSA181), EC 2.7.8.5
   CDP-1,2-dioctadec-11-enoylglycerol + Glycerol 3-phosphate => CMP + H+ + Phosphatidylglycerophosphate (dioctadec-11-enoyl, n-C18:1)  (cytosol)
   Genes: pgsA [WP_022634129_1]

93. Phosphatidylglycerol phosphate phosphatase (n-C18:1) (PGPP181), EC 3.1.3.27
   H2O + Phosphatidylglycerophosphate (dioctadec-11-enoyl, n-C18:1) => Phosphatidylglycerol (dioctadec-11-enoyl, n-C18:1) + Phosphate  (cytosol)
   Genes: WP_022632539.1 or pgpB [WP_022633921_1]

94. Phosphatidylserine syntase (n-C18:1) (PSSA181), EC 2.7.8.8
   CDP-1,2-dioctadec-11-enoylglycerol + L-Serine => CMP + H+ + Phosphatidylserine (dioctadec-11-enoyl, n-C18:1)  (cytosol)
   Genes: pssA [WP_022634649_1]

95. Phosphatidylserine decarboxylase (n-C18:1) (PSD181), EC 4.1.1.65
   H+ + Phosphatidylserine (dioctadec-11-enoyl, n-C18:1) => CO2 + Phosphatidylethanolamine (dioctadec-11-enoyl, n-C18:1)  (cytosol)
   Genes: A4U42_RS03940 [WP_022634571_1] or asd [WP_022635064_1]

96. Acylphosphatase (C18:1) (APH181)
   H2O + Octadecanoyl-phosphate (n-C18:1) => 2 H+ + Octadecenoate (n-C18:1) + Phosphate  (cytosol)
   Genes: yccX [WP_022634367_1]

97. 2-acyl-glycerophospho-ethanolamine acyltransferase (n-C18:1) (2AGPEAT181)
   2-Acyl-sn-glycero-3-phosphoethanolamine (n-C18:1) + ATP + Octadecenoate (n-C18:1) => AMP + Phosphatidylethanolamine (dioctadec-11-enoyl, n-C18:1) + Diphosphate  (cytosol)
   Genes: aas [WP_022634751_1]

98. 2-acyl-glycerophospho-glycerol acyltransferase (n-C18:1) (2AGPGAT181)
   2-Acyl-sn-glycero-3-phosphoglycerol (n-C18:1) + ATP + Octadecenoate (n-C18:1) => AMP + Phosphatidylglycerol (dioctadec-11-enoyl, n-C18:1) + Diphosphate  (cytosol)
   Genes: aas [WP_022634751_1]

99. Aldose reductase (acetol) (ALR4x)
   Acetol + H+ + NADH => (R)-Propane-1,2-diol + NAD+  (cytosol)
   Genes: A4U42_RS16615 [WP_022632956_1]

100. Glycerol-3-phosphate dehydrogenase (NADP) (G3PD2_1), EC 1.1.1.94
   Dihydroxyacetone phosphate + H+ + NADPH => Glycerol 3-phosphate + NADP+  (cytosol)
   Genes: gpsA [WP_022631707_1]

101. Glycerol-3-phosphate acyltransferase (C12:0) (G3PAT120), EC 2.3.1.15
   Dodecanoyl-ACP (n-C12:0ACP) + Glycerol 3-phosphate => 1-dodecanoyl-sn-glycerol 3-phosphate + Acyl carrier protein  (cytosol)
   Genes: plsB [WP_022632065_1] or (acpP [WP_012765204_1] and plsB [WP_022632065_1])

102. Glycerol-3-phosphate acyltransferase (C14:0) (G3PAT140), EC 2.3.1.15
   Glycerol 3-phosphate + Myristoyl-ACP (n-C14:0ACP) => 1-tetradecanoyl-sn-glycerol 3-phosphate + Acyl carrier protein  (cytosol)
   Genes: plsB [WP_022632065_1] or (acpP [WP_012765204_1] and plsB [WP_022632065_1])

103. Glycerol-3-phosphate acyltransferase (C14:1) (G3PAT141), EC 2.3.1.15
   Glycerol 3-phosphate + Cis-tetradec-7-enoyl-[acyl-carrier protein] (n-C14:1) => 1-tetradec-7-enoyl-sn-glycerol 3-phosphate + Acyl carrier protein  (cytosol)
   Genes: plsB [WP_022632065_1] or (acpP [WP_012765204_1] and plsB [WP_022632065_1])

104. Glycerol-3-phosphate acyltransferase (C16:0) (G3PAT160), EC 2.3.1.15
   Glycerol 3-phosphate + Palmitoyl-ACP (n-C16:0ACP) => 1-hexadecanoyl-sn-glycerol 3-phosphate + Acyl carrier protein  (cytosol)
   Genes: plsB [WP_022632065_1] or (acpP [WP_012765204_1] and plsB [WP_022632065_1])

105. Glycerol-3-phosphate acyltransferase (C16:1) (G3PAT161), EC 2.3.1.15
   Glycerol 3-phosphate + Cis-hexadec-9-enoyl-[acyl-carrier protein] (n-C16:1) => 1-hexadec-9-enoyl-sn-glycerol 3-phosphate + Acyl carrier protein  (cytosol)
   Genes: plsB [WP_022632065_1] or (acpP [WP_012765204_1] and plsB [WP_022632065_1])

106. Glycerol-3-phosphate acyltransferase (C18:0) (G3PAT180), EC 2.3.1.15
   Glycerol 3-phosphate + Octadecanoyl-ACP (n-C18:0ACP) => 1-octadecanoyl-sn-glycerol 3-phosphate + Acyl carrier protein  (cytosol)
   Genes: plsB [WP_022632065_1] or (acpP [WP_012765204_1] and plsB [WP_022632065_1])

107. Glycerol-3-phosphate acyltransferase (C18:1) (G3PAT181), EC 2.3.1.15
   Glycerol 3-phosphate + Cis-octadec-11-enoyl-[acyl-carrier protein] (n-C18:1) => 1-octadec-11-enoyl-sn-glycerol 3-phosphate + Acyl carrier protein  (cytosol)
   Genes: plsB [WP_022632065_1] or (acpP [WP_012765204_1] and plsB [WP_022632065_1])

108. Glycerophosphodiester phosphodiesterase (Glycerophosphocholine) (GPDDA1), EC 3.1.4.46
   Sn-Glycero-3-phosphocholine + H2O => Choline + Glycerol 3-phosphate + H+  (cytosol)
   Genes: A4U42_RS17765 [WP_022633184_1] or glpQ [WP_022635220_1] or ugpQ [WP_022635331_1]

109. Glycerophosphodiester phosphodiesterase (Glycerophosphocholine) (GPDDA1pp), EC 3.1.4.46
   Sn-Glycero-3-phosphocholine + H2O => Choline + Glycerol 3-phosphate + H+  (periplasm)
   Genes: glpQ [WP_022635220_1]

110. Glycerophosphodiester phosphodiesterase (Glycerophosphoserine) (GPDDA3), EC 3.1.4.46
   Glycerophosphoserine + H2O => Glycerol 3-phosphate + H+ + L-Serine  (cytosol)
   Genes: A4U42_RS17765 [WP_022633184_1] or glpQ [WP_022635220_1] or ugpQ [WP_022635331_1]

111. Glycerophosphodiester phosphodiesterase (Glycerophosphoserine) (GPDDA3pp), EC 3.1.4.46
   Glycerophosphoserine + H2O => Glycerol 3-phosphate + H+ + L-Serine  (periplasm)
   Genes: glpQ [WP_022635220_1]

112. Glycerophosphodiester phosphodiesterase (Glycerophosphoinositol) (GPDDA5), EC 3.1.4.44
   Sn-Glycero-3-phospho-1-inositol + H2O => Glycerol 3-phosphate + H+ + Myo-Inositol  (cytosol)
   Genes: A4U42_RS17765 [WP_022633184_1] or glpQ [WP_022635220_1] or ugpQ [WP_022635331_1]

113. Glycerophosphodiester phosphodiesterase (Glycerophosphoinositol) (GPDDA5pp), EC 3.1.4.44
   Sn-Glycero-3-phospho-1-inositol + H2O => Glycerol 3-phosphate + H+ + Myo-Inositol  (periplasm)
   Genes: glpQ [WP_022635220_1]

114. Lysophospholipase L2 (2-acylglycerophosphotidate, n-C12:0) (LPLIPAL2A120), EC 3.1.1.5
   2-dodecanoyl-sn-glycerol 3-phosphate + H2O => Dodecanoate (n-C12:0) + Glycerol 3-phosphate + 2 H+  (cytosol)
   Genes: pldB [WP_022635222_1]

115. Lysophospholipase L2 (2-acylglycerophosphotidate, n-C14:0) (LPLIPAL2A140), EC 3.1.1.5
   2-tetradecanoyl-sn-glycerol 3-phosphate + H2O => Glycerol 3-phosphate + 2 H+ + Tetradecanoate (n-C14:0)  (cytosol)
   Genes: pldB [WP_022635222_1]